Organism: Zymobacter palmae. Proteins placed by automatic annotation (unreviewed entries).

Sub-pathway: S-methyl-5-thio-alpha-D-ribose 1-phosphate from S-methyl-5'-thioadenosine (hydrolase route)
Step 1 of 2: adenosylhomocysteine nucleosidase (EC 3.2.2.9); methylthioadenosine nucleosidase (EC 3.2.2.16). Genes: mtnN (ZBT109_1056, A0A348HDX1)
  S-methyl-5'-thioadenosine + H2O = 5-(methylsulfanyl)-D-ribose + adenine [RHEA:13617]
  5'-deoxyadenosine + H2O = 5-deoxy-D-ribose + adenine [RHEA:29859]
  S-adenosyl-L-homocysteine + H2O = S-(5-deoxy-D-ribos-5-yl)-L-homocysteine + adenine [RHEA:17805]

Pathway: L-methionine biosynthesis via salvage pathway (amino-acid biosynthesis) in Zymobacter palmae.
